EMBL GEMs Paenibacillus macerans 8244: Folate Metabolism
Organism: Paenibacillus macerans 8244
12 reactions and 10 genes.
The model file names no subsystems; reactions are grouped by the subsystem or pathway that their identifiers have in BiGG, VMH, KEGG or MetaCyc, so a group may be only a fragment of its pathway.

- 2-Amino-4-hydroxy-6-(erythro-1,2,3-trihydroxypropyl)dihydropteridine triphosphate + 3 H2O -> Dihydroneopterin + 2 H+ + 3 Phosphate in the cytosol. Alkaline phosphatase  Dihydroneopterin (EC 3.1.3.1), encoded by DYE26_RS15240 [WP_036625156_1] or DYE26_RS20205 [WP_036626602_1].
- Glycolaldehyde + H2O + NAD+ -> Glycolate + 2 H+ + NADH in the cytosol. Glycolaldehyde dehydrogenase (EC 1.2.1.21), no gene assigned.
- ATP + 2 Amino 4 hydroxy 6 hydroxymethyl 7 8 dihydropteridine -> AMP + H+ + 2 Amino 4 hydroxy 6 hydroxymethyl 7 8 dihydropteridine diphosphate in the cytosol. 2-amino-4-hydroxy-6-hydroxymethyldihydropteridine diphosphokinase, encoded by folK [WP_036618067_1].
- 4-Aminobenzoate + 2 Amino 4 hydroxy 6 hydroxymethyl 7 8 dihydropteridine diphosphate -> Dihydropteroate + Diphosphate in the cytosol. Dihydropteroate synthase (EC 2.5.1.15), encoded by folP [WP_036618071_1].
- 7,8-Dihydrofolate + NADP+ <-> NADPH + Folate in the cytosol. Dihydrofolate reductase, encoded by DYE26_RS06640 [WP_036623084_1].
- NADPH + Folate -> 7,8-Dihydrofolate + NADP+ in the cytosol. Folate reductase (EC 1.5.1.3), no gene assigned.
- 10-Formyltetrahydrofolate + H2O -> Formate + H+ + 5,6,7,8-Tetrahydrofolate in the cytosol. Formyltetrahydrofolate deformylase (EC 3.5.1.10), encoded by purU [WP_036625129_1].
- ATP + Formate + 5,6,7,8-Tetrahydrofolate -> 10-Formyltetrahydrofolate + ADP + Phosphate in the cytosol. Formate-tetrahydrofolate ligase (EC 6.3.4.3), encoded by DYE26_RS23025 [WP_036618168_1].
- H2O + 5,10-Methenyltetrahydrofolate <-> 10-Formyltetrahydrofolate + H+ in the cytosol. Methenyltetrahydrofolate cyclohydrolase (EC 3.5.4.9), encoded by DYE26_RS23025 [WP_036618168_1] or folD [WP_036621769_1].
- Glycine + NAD+ + 5,6,7,8-Tetrahydrofolate -> CO2 + 5,10-Methylenetetrahydrofolate + NADH + Ammonium in the cytosol. Glycine Cleavage System (EC 2.1.2.10), encoded by gcvH [WP_036623786_1].
- 5,10-Methylenetetrahydrofolate + NADP+ <-> 5,10-Methenyltetrahydrofolate + NADPH in the cytosol. Methylenetetrahydrofolate dehydrogenase (NADP) (EC 1.5.1.5), encoded by folD [WP_036621769_1].
- 2 H+ + 5,10-Methylenetetrahydrofolate + NADPH -> 5-Methyltetrahydrofolate + NADP+ in the cytosol. 5 10 methylenetetrahydrofolatereductase  NADPH (EC 1.5.1.20), encoded by DYE26_RS01425 [WP_036621597_1].

Genes: DYE26_RS15240, DYE26_RS20205, DYE26_RS06640, folP, purU, DYE26_RS23025, gcvH, folK, folD, DYE26_RS01425